Long-term depression - Lemur catta (Ring-tailed lemur)
KEGG pathway lcat04730
Organism: Lemur catta (Ring-tailed lemur) (Eukaryotes > Animals > Mammals > Primates)
Genes are placed on KEGG's reference pathway by orthology. The organism may not use every step.
Class: Organismal Systems > Nervous system

Cerebellar long-term depression (LTD), thought to be a molecular and cellular basis for cerebellar learning, is a process involving a decrease in the synaptic strength between parallel fiber (PF) and Purkinje cells (PCs) induced by the conjunctive activation of PFs and climbing fiber (CF). Multiple signal transduction pathways have been shown to be involved in this process. Activation of PFs terminating on spines in dendritic branchlets leads to glutamate release and activation of both AMPA and mGluRs. Activation of CFs, which make multiple synaptic contacts on proximal dendrites, also via AMPA receptors, opens voltage-gated calcium channels (VGCCs) and causes a generalized influx of calcium. These cellular signals, generated from two different synaptic origins, trigger a cascade of events culminating in a phosphorylation-dependent, long-term reduction in AMPA receptor sensitivity at the PF-PC synapse. This may take place either through receptor internalization and/or through receptor desensitization.

Interactions and regulation (reference wiring, genes placed by orthology)
- Key: -> activation, -| inhibition, => induced expression, =| repressed expression, --- binding, -+- dissociation, ..> indirect effect, -/- lost interaction, ... state change.
- NOS1 is linked to GUCY1A1 group (GUCY1A1, GUCY1A2, GUCY1B1, 123649083 [GUCY1B]) and HRAS/KRAS/NRAS via Nitric oxide
- HRAS/KRAS/NRAS -> BRAF/RAF1/ARAF
- BRAF/RAF1/ARAF -> MAP2K1/MAP2K2
- MAP2K1/MAP2K2 -> MAPK1/MAPK3
- MAPK1/MAPK3 -> PLA2G4A group (PLA2G4A, PLA2G4B, PLA2G4E, PLA2G4D, PLA2G4F)
- PLA2G4A group is linked to PRKCA/PRKCB/PRKCG via Arachidonate
- PRKCA/PRKCB/PRKCG is linked to CACNA1A via Calcium cation
- CACNA1A is linked to Calcium cation via PRKCA/PRKCB/PRKCG
- GUCY1A1 group is linked to PRKG1/PRKG2 via 3',5'-Cyclic GMP
- PRKG1/PRKG2 -> PPP1R17
- PPP1R17 -| PPP2R1A group (PPP2R1A, PPP2R1B, PPP2CB, PPP2CA, 123633863 [PPP2C])
- PPP2R1A group -| MAP2K1/MAP2K2; MAPK1/MAPK3; PRKCA/PRKCB/PRKCG
- GRID2 is linked to L-Glutamate (relation type not given)
- GRM1 is linked to L-Glutamate (relation type not given)
- GRM1 -> GNA12 group (GNA12, GNAO1, GNAZ, GNAI2, GNAI3, GNAI1, GNA13, 123622308 [GNAS], 123622310 [GNAS]); GNAQ/GNA11
- GNAQ/GNA11 -> PLCB4 group (PLCB4, PLCB1, PLCB2, PLCB3)
- PLCB4 group is linked to PRKCA/PRKCB/PRKCG via Diacylglycerol
- PLCB4 group is linked to ITPR1/ITPR2/ITPR3 via D-myo-Inositol 1,4,5-trisphosphate
- GNA12 group -> PLA2G4A group
- GRIA1/GRIA2/GRIA3 is linked to L-Glutamate (relation type not given)
- GRIA1/GRIA2/GRIA3 -> LYN
- LYN -> PRKCA/PRKCB/PRKCG
- RYR1 is linked to Calcium cation and CACNA1A via PRKCA/PRKCB/PRKCG
- CRH -> CRHR1
- CRHR1 -> GNA12 group
- IGF1 -> IGF1R
- IGF1R -> GNA12 group

Genes
- CRHR1 (123620564): corticotropin-releasing factor receptor 1 isoform X1 [K04578]
- PRKCA (123621118): protein kinase C alpha type isoform X1 [K02677; EC 2.7.11.13]
- PLCB4 (123622057): 1-phosphatidylinositol 4,5-bisphosphate phosphodiesterase beta-4 isoform X1 [K05858; EC 3.1.4.11]
- PLCB1 (123622065): 1-phosphatidylinositol 4,5-bisphosphate phosphodiesterase beta-1 isoform X1 [K05858; EC 3.1.4.11]
- 123622308: neuroendocrine secretory protein 55-like [K04632]
- 123622310: guanine nucleotide-binding protein G(s) subunit alpha isoforms short isoform X1 [K04632]
- GNAI2 (123623249): guanine nucleotide-binding protein G(i) subunit alpha-2 [K04630]
- ITPR1 (123623574): inositol 1,4,5-trisphosphate receptor type 1 isoform X1 [K04958]
- PLCB2 (123624366): 1-phosphatidylinositol 4,5-bisphosphate phosphodiesterase beta-2 isoform X1 [K05858; EC 3.1.4.11]
- RYR1 (123624371): ryanodine receptor 1 isoform X1 [K04961]
- PPP2R1A (123624632): serine/threonine-protein phosphatase 2A 65 kDa regulatory subunit A alpha isoform [K03456]
- PRKCG (123624654): LOW QUALITY PROTEIN: protein kinase C gamma type [K19663; EC 2.7.11.13]
- GNAO1 (123625313): guanine nucleotide-binding protein G(o) subunit alpha isoform X1 [K04534]
- GNAZ (123625693): guanine nucleotide-binding protein G(z) subunit alpha [K04535]
- MAPK1 (123626228): mitogen-activated protein kinase 1 [K04371; EC 2.7.11.24]
- NOS1 (123626251): nitric oxide synthase, brain [K13240; EC 1.14.13.39]
- PPP2CB (123626658): serine/threonine-protein phosphatase 2A catalytic subunit beta isoform [K04382; EC 3.1.3.16]
- PLA2G4A (123626765): cytosolic phospholipase A2 [K16342; EC 3.1.1.4]
- GRID2 (123627256): glutamate receptor ionotropic, delta-2 isoform X1 [K05207]
- PRKG2 (123627373): cGMP-dependent protein kinase 2 isoform X1 [K19477; EC 2.7.11.12]
- GRIA3 (123628103): glutamate receptor 3 [K05199]
- ARAF (123628637): serine/threonine-protein kinase A-Raf isoform X1 [K08845; EC 2.7.11.1]
- PLA2G4B (123629407): cytosolic phospholipase A2 beta isoform X1 [K16342; EC 3.1.1.4]
- PLA2G4E (123630054): cytosolic phospholipase A2 epsilon isoform X1 [K16342; EC 3.1.1.4]
- PLA2G4D (123630120): cytosolic phospholipase A2 delta [K16342; EC 3.1.1.4]
- PLA2G4F (123630132): cytosolic phospholipase A2 zeta isoform X1 [K16342; EC 3.1.1.4]
- GNA12 (123631510): guanine nucleotide-binding protein subunit alpha-12 [K04346]
- MAP2K1 (123631625): dual specificity mitogen-activated protein kinase kinase 1 [K04368; EC 2.7.12.2]
- PRKCB (123632490): protein kinase C beta type isoform X1 [K19662; EC 2.7.11.13]
- MAPK3 (123632778): mitogen-activated protein kinase 3 isoform X1 [K04371; EC 2.7.11.24]
- ITPR3 (123632820): inositol 1,4,5-trisphosphate receptor type 3 isoform X1 [K04960]
- GRM1 (123633346): metabotropic glutamate receptor 1 isoform X1 [K04603]
- GNA11 (123633418): guanine nucleotide-binding protein subunit alpha-11 [K04635]
- 123633863: serine/threonine-protein phosphatase 2A catalytic subunit beta isoform-like [K04382; EC 3.1.3.16]
- MAP2K2 (123633879): dual specificity mitogen-activated protein kinase kinase 2 [K04369; EC 2.7.12.2]
- GNAI3 (123635002): guanine nucleotide-binding protein G(i) subunit alpha-3 [K04630]
- NRAS (123635081): GTPase NRas [K07828]
- CACNA1A (123637429): voltage-dependent P/Q-type calcium channel subunit alpha-1A isoform X1 [K04344]
- PPP2CA (123637775): serine/threonine-protein phosphatase 2A catalytic subunit alpha isoform [K04382; EC 3.1.3.16]
- GRIA1 (123638043): glutamate receptor 1 isoform X1 [K05197]
- RAF1 (123638125): RAF proto-oncogene serine/threonine-protein kinase isoform X1 [K04366; EC 2.7.11.1]
- GUCY1A1 (123638509): guanylate cyclase soluble subunit alpha-1 [K12318; EC 4.6.1.2]
- GUCY1B1 (123638510): guanylate cyclase soluble subunit beta-1 isoform X1 [K12319; EC 4.6.1.2]
- GRIA2 (123638517): glutamate receptor 2 isoform X1 [K05198]
- IGF1 (123639374): insulin-like growth factor I isoform X1 [K05459]
- ITPR2 (123639915): inositol 1,4,5-trisphosphate receptor type 2 isoform X1 [K04959]
- KRAS (123639921): GTPase KRas [K07827]
- PLCB3 (123641430): 1-phosphatidylinositol 4,5-bisphosphate phosphodiesterase beta-3 isoform X1 [K05858; EC 3.1.4.11]
- PPP2R1B (123641707): serine/threonine-protein phosphatase 2A 65 kDa regulatory subunit A beta isoform isoform X1 [K03456]
- GUCY1A2 (123641753): guanylate cyclase soluble subunit alpha-2 isoform X1 [K12318; EC 4.6.1.2]
- HRAS (123642937): GTPase HRas isoform X1 [K02833]
- CRH (123644481): corticoliberin [K05256]
- LYN (123644610): tyrosine-protein kinase Lyn isoform X1 [K05854; EC 2.7.10.2]
- IGF1R (123645036): insulin-like growth factor 1 receptor isoform X1 [K05087; EC 2.7.10.1]
- GNAQ (123646308): guanine nucleotide-binding protein G(q) subunit alpha [K04634]
- PPP1R17 (123646850): protein phosphatase 1 regulatory subunit 17 [K08067]
- GNAI1 (123647150): guanine nucleotide-binding protein G(i) subunit alpha-1 [K04630]
- BRAF (123647642): serine/threonine-protein kinase B-raf isoform X1 [K04365; EC 2.7.11.1]
- 123649083: guanylate cyclase soluble subunit beta-2-like [K12319; EC 4.6.1.2]
- PRKG1 (123650455): cGMP-dependent protein kinase 1 isoform X1 [K07376; EC 2.7.11.12]
- GNA13 (123650582): guanine nucleotide-binding protein subunit alpha-13 isoform X1 [K04639]

Compounds on the reference map, across all species
L-Glutamate; Calcium cation; Diacylglycerol; Arachidonate; Nitric oxide; 1,2-Diacyl-sn-glycerol; 3',5'-Cyclic GMP; D-myo-Inositol 1,4,5-trisphosphate; Sodium cation

Related pathways
- Calcium signaling pathway; Glutamatergic synapse
